Ubiquinone biosynthesis in Pseudomonas cavernicola

Class: Cofactor biosynthesis. Proteins placed by automatic annotation (unreviewed entries).

Member: chorismate lyase (EC 4.1.3.40). Genes: ubiC (D3879_06125, A0A418XK87)
  chorismate = 4-hydroxybenzoate + pyruvate [RHEA:16505]
Member: 4-hydroxybenzoate polyprenyltransferase (EC 2.5.1.39). Genes: ubiA (D3879_06120, A0A418XK69)
  all-trans-octaprenyl diphosphate + 4-hydroxybenzoate = 4-hydroxy-3-(all-trans-octaprenyl)benzoate + diphosphate [RHEA:27782]
Member: 2-methoxy-6-polyprenyl-1,4-benzoquinol methylase (EC 2.1.1.201); demethylmenaquinone methyltransferase (EC 2.1.1.163). Genes: ubiE (D3879_07560, A0A418XKY2)
  a 2-methoxy-6-(all-trans-polyprenyl)benzene-1,4-diol + S-adenosyl-L-methionine = a 5-methoxy-2-methyl-3-(all-trans-polyprenyl)benzene-1,4-diol + S-adenosyl-L-homocysteine + H(+) [RHEA:28286]
  a 2-demethylmenaquinol + S-adenosyl-L-methionine = a menaquinol + S-adenosyl-L-homocysteine + H(+) [RHEA:42640]
Member: 4-hydroxy-3-polyprenylbenzoate decarboxylase (EC 4.1.1.98). Genes: ubiD (D3879_06835, A0A418XKJ8)
  a 4-hydroxy-3-(all-trans-polyprenyl)benzoate + H(+) = a 2-(all-trans-polyprenyl)phenol + CO2 [RHEA:41680]
Member: 3-demethylubiquinol 3-O-methyltransferase (EC 2.1.1.64); 2-polyprenyl-6-hydroxyphenol methylase (EC 2.1.1.222). Genes: ubiG (D3879_11580, A0A418XMZ7)
  a 3-demethylubiquinol + S-adenosyl-L-methionine = a ubiquinol + S-adenosyl-L-homocysteine + H(+) [RHEA:44380]
  a 3-(all-trans-polyprenyl)benzene-1,2-diol + S-adenosyl-L-methionine = a 2-methoxy-6-(all-trans-polyprenyl)phenol + S-adenosyl-L-homocysteine + H(+) [RHEA:31411]
Member: 3-demethoxyubiquinol 3-hydroxylase (EC 1.14.99.60). Genes: coq7 (D3879_02820, A0A418XIG0)
  a 5-methoxy-2-methyl-3-(all-trans-polyprenyl)benzene-1,4-diol + AH2 + O2 = a 3-demethylubiquinol + A + H2O [RHEA:50908]
Other members. Genes: ubiV (D3879_23930, A0A418X8T7), ubiT (D3879_23935, A0A418X8V1), ubiU (D3879_23925, A0A418X923), ubiK (D3879_06595, A0A418XKE1), D3879_06900 (A0A418XKI7), D3879_06895 (A0A418XKK9), ubiB (D3879_07550, A0A418XKY4), ubiJ (D3879_07555, A0A418XL12)
